L-tryptophan degradation via kynurenine pathway in Bos mutus

Class: Amino-acid degradation. Proteins placed by automatic annotation (unreviewed entries).

Sub-pathway: L-kynurenine from L-tryptophan
Step 1 of 2: tryptophan 2,3-dioxygenase (EC 1.13.11.11). Genes: TDO2 (E5288_WYG007941, A0A6B0QW46)
  L-tryptophan + O2 = N-formyl-L-kynurenine [RHEA:24536]
